LPS lipid A biosynthesis in Desulfallas thermosapovorans DSM 6562

Class: Bacterial outer membrane biogenesis. Proteins placed by automatic annotation (unreviewed entries).

Member: UDP-N-acetylglucosamine diphosphorylase (EC 2.7.7.23); glucosamine-1-phosphate N-acetyltransferase (EC 2.3.1.157). Genes: glmU (LX24_00790, A0A5S4ZXK9)
  N-acetyl-alpha-D-glucosamine 1-phosphate + UTP + H(+) = UDP-N-acetyl-alpha-D-glucosamine + diphosphate [RHEA:13509]
  alpha-D-glucosamine 1-phosphate + acetyl-CoA = N-acetyl-alpha-D-glucosamine 1-phosphate + CoA + H(+) [RHEA:13725]
